L-methionine biosynthesis via de novo pathway in Thermoanaerobacter siderophilus SR4

Class: Amino-acid biosynthesis. Proteins placed by automatic annotation (unreviewed entries).

Sub-pathway: L-homoserine from L-aspartate
Step 1 of 3: aspartate kinase (EC 2.7.2.4). Genes: ThesiDRAFT1_2307 (I9KVU5)
  L-aspartate + ATP = 4-phospho-L-aspartate + ADP [RHEA:23776]
Step 2 of 3: aspartate-semialdehyde dehydrogenase (EC 1.2.1.11). Genes: asd (ThesiDRAFT1_1939, I8R5Q4)
  L-aspartate 4-semialdehyde + phosphate + NADP(+) = 4-phospho-L-aspartate + NADPH + H(+) [RHEA:24284]
Step 3 of 3: homoserine dehydrogenase (EC 1.1.1.3). Genes: ThesiDRAFT1_0654 (I8R2Q2), ThesiDRAFT1_1151 (I9KT51)
  L-homoserine + NADP(+) = L-aspartate 4-semialdehyde + NADPH + H(+) [RHEA:15761]

Sub-pathway: L-methionine from L-homocysteine (MetH route)
Step 1 of 1: methionine synthase (EC 2.1.1.13). Genes: ThesiDRAFT1_1475 (I8QZ94)
  (6S)-5-methyl-5,6,7,8-tetrahydrofolate + L-homocysteine = (6S)-5,6,7,8-tetrahydrofolate + L-methionine [RHEA:11172]

Sub-pathway: O-acetyl-L-homoserine from L-homoserine
Step 1 of 1: homoserine O-acetyltransferase (EC 2.3.1.31). Genes: metXA (ThesiDRAFT1_0652, I8QXH0)
  L-homoserine + acetyl-CoA = O-acetyl-L-homoserine + CoA [RHEA:13701]
